Organism: Acerihabitans arboris. Proteins placed by automatic annotation (unreviewed entries).

Sub-pathway: lipid IV(A) from (3R)-3-hydroxytetradecanoyl-[acyl-carrier-protein] and UDP-N-acetyl-alpha-D-glucosamine
Step 1 of 6: acyl-[acyl-carrier-protein]--UDP-N-acetylglucosamine O-acyltransferase (EC 2.3.1.129). Genes: lpxA (GRH90_22785, A0A845SJY4)
  a (3R)-hydroxyacyl-[ACP] + UDP-N-acetyl-alpha-D-glucosamine = a UDP-3-O-[(3R)-3-hydroxyacyl]-N-acetyl-alpha-D-glucosamine + holo-[ACP] [RHEA:67812]
Step 2 of 6: UDP-3-O-acyl-N-acetylglucosamine deacetylase (EC 3.5.1.108). Genes: lpxC (GRH90_00655, A0A845S985), lpxC (GRH90_05345, A0A845SBR1)
  a UDP-3-O-[(3R)-3-hydroxyacyl]-N-acetyl-alpha-D-glucosamine + H2O = a UDP-3-O-[(3R)-3-hydroxyacyl]-alpha-D-glucosamine + acetate [RHEA:67816]
Step 3 of 6: UDP-3-O-(3-hydroxymyristoyl)glucosamine N-acyltransferase (EC 2.3.1.191). Genes: lpxD (GRH90_22775, A0A845SSS7)
  a UDP-3-O-[(3R)-3-hydroxyacyl]-alpha-D-glucosamine + a (3R)-hydroxyacyl-[ACP] = a UDP-2-N,3-O-bis[(3R)-3-hydroxyacyl]-alpha-D-glucosamine + holo-[ACP] + H(+) [RHEA:53836]
  UDP-3-O-[(3R)-3-hydroxytetradecanoyl]-alpha-D-glucosamine + (3R)-hydroxytetradecanoyl-[ACP] = UDP-2-N,3-O-bis[(3R)-3-hydroxytetradecanoyl]-alpha-D-glucosamine + holo-[ACP] + H(+) [RHEA:17817]
Step 4 of 6: UDP-2,3-diacylglucosamine diphosphatase (EC 3.6.1.54). Genes: lpxH (GRH90_20200, A0A845SM37)
  UDP-2-N,3-O-bis[(3R)-3-hydroxytetradecanoyl]-alpha-D-glucosamine + H2O = 2-N,3-O-bis[(3R)-3-hydroxytetradecanoyl]-alpha-D-glucosaminyl 1-phosphate + UMP + 2 H(+) [RHEA:25213]
Step 5 of 6: lipid-A-disaccharide synthase (EC 2.4.1.182). Genes: lpxB (GRH90_22790, A0A845SRK4)
  a lipid X + a UDP-2-N,3-O-bis[(3R)-3-hydroxyacyl]-alpha-D-glucosamine = a lipid A disaccharide + UDP + H(+) [RHEA:67828]
  2-N,3-O-bis[(3R)-3-hydroxytetradecanoyl]-alpha-D-glucosaminyl 1-phosphate + UDP-2-N,3-O-bis[(3R)-3-hydroxytetradecanoyl]-alpha-D-glucosamine = lipid A disaccharide (E. coli) + UDP + H(+) [RHEA:22668]
Step 6 of 6: tetraacyldisaccharide 4'-kinase (EC 2.7.1.130). Genes: lpxK (GRH90_09200, A0A845SIY1)
  a lipid A disaccharide + ATP = a lipid IVA + ADP + H(+) [RHEA:67840]

Pathway: lipid IV(A) biosynthesis (glycolipid biosynthesis) in Acerihabitans arboris.
